N(7)-methylguanine-tRNA biosynthesis in Chlorocebus sabaeus

Class: tRNA modification. Proteins placed by automatic annotation (unreviewed entries).

Member: tRNA (guanine(46)-N(7))-methyltransferase (EC 2.1.1.33). Genes: METTL1 (A0A0D9QX55)
  guanosine(46) in tRNA + S-adenosyl-L-methionine = N(7)-methylguanosine(46) in tRNA + S-adenosyl-L-homocysteine [RHEA:42708]
Other members. Genes: ENSCSAG00000008058.1 (A0A0D9R6S6)
